# Lysine biosynthesis - Cyanobacterium aponinum
KEGG pathway can00300
Organism: Cyanobacterium aponinum (Prokaryotes > Bacteria > Cyanobacteriota > Cyanobacterium)
Projected from a reference pathway through KEGG orthologs, so not all of it need apply to this organism.
Class: Metabolism > Amino acid metabolism

Lysine biosynthesis, DAP aminotransferase pathway, aspartate => lysine (module M00527, complete in this genome):
Step 1: L-Aspartate => 4-Phospho-L-aspartate. ATP + L-Aspartate <=> ADP + 4-Phospho-L-aspartate (R00480, EC 2.7.2.4). Catalysed by aspartate kinase: Cyan10605_2110.
Step 2: 4-Phospho-L-aspartate => L-Aspartate 4-semialdehyde. L-Aspartate 4-semialdehyde + Orthophosphate + NADP+ <=> 4-Phospho-L-aspartate + NADPH + H+ (R02291, EC 1.2.1.11). Catalysed by aspartate-semialdehyde dehydrogenase: Cyan10605_0019.
Step 3: L-Aspartate 4-semialdehyde => (2S,4S)-4-Hydroxy-2,3,4,5-tetrahydrodipicolinate. L-Aspartate 4-semialdehyde + Pyruvate <=> (2S,4S)-4-Hydroxy-2,3,4,5-tetrahydrodipicolinate + H2O (R10147, EC 4.3.3.7). Catalysed by 4-hydroxy-tetrahydrodipicolinate synthase: Cyan10605_0020.
Step 4: (2S,4S)-4-Hydroxy-2,3,4,5-tetrahydrodipicolinate => 2,3,4,5-Tetrahydrodipicolinate. 2,3,4,5-Tetrahydrodipicolinate + NAD+ + H2O <=> (2S,4S)-4-Hydroxy-2,3,4,5-tetrahydrodipicolinate + NADH + H+ (R04198, EC 1.17.1.8). Catalysed by 4-hydroxy-tetrahydrodipicolinate reductase: Cyan10605_3435. Alternatively: 2,3,4,5-Tetrahydrodipicolinate + NADP+ + H2O <=> (2S,4S)-4-Hydroxy-2,3,4,5-tetrahydrodipicolinate + NADPH + H+ (R04199, EC 1.17.1.8). Catalysed by 4-hydroxy-tetrahydrodipicolinate reductase: Cyan10605_3435.
Step 5: 2,3,4,5-Tetrahydrodipicolinate <=> LL-2,6-Diaminoheptanedioate. LL-2,6-Diaminoheptanedioate + 2-Oxoglutarate <=> 2,3,4,5-Tetrahydrodipicolinate + L-Glutamate + H2O (R07613, EC 2.6.1.83). Catalysed by LL-diaminopimelate aminotransferase: Cyan10605_0344, Cyan10605_2106.
Step 6: LL-2,6-Diaminoheptanedioate <=> meso-2,6-Diaminoheptanedioate (R02735, EC 5.1.1.7). Catalysed by diaminopimelate epimerase: Cyan10605_0557.
Step 7: meso-2,6-Diaminoheptanedioate => L-Lysine. meso-2,6-Diaminoheptanedioate <=> L-Lysine + CO2 (R00451, EC 4.1.1.20). Catalysed by diaminopimelate decarboxylase: Cyan10605_2509.

Further reactions:
* N-Succinyl-2-L-amino-6-oxoheptanedioate <=> N-Succinyl-LL-2,6-diaminoheptanedioate. N-Succinyl-LL-2,6-diaminoheptanedioate + 2-Oxoglutarate <=> N-Succinyl-2-L-amino-6-oxoheptanedioate + L-Glutamate (R04475, EC 2.6.1.17). Catalysed by acetylornithine/N-succinyldiaminopimelate aminotransferase: Cyan10605_3070.
* meso-2,6-Diaminoheptanedioate => UDP-N-acetylmuramoyl-L-alanyl-gamma-D-glutamyl-meso-2,6-diaminopimelate. ATP + UDP-N-acetylmuramoyl-L-alanyl-D-glutamate + meso-2,6-Diaminoheptanedioate <=> ADP + Orthophosphate + UDP-N-acetylmuramoyl-L-alanyl-gamma-D-glutamyl-meso-2,6-diaminopimelate (R02788, EC 6.3.2.13). Catalysed by UDP-N-acetylmuramoyl-L-alanyl-D-glutamate--2,6-diaminopimelate ligase: Cyan10605_2103.
* UDP-N-acetylmuramoyl-L-alanyl-gamma-D-glutamyl-meso-2,6-diaminopimelate => UDP-N-acetylmuramoyl-L-alanyl-D-glutamyl-6-carboxy-L-lysyl-D-alanyl-D-alanine. ATP + UDP-N-acetylmuramoyl-L-alanyl-gamma-D-glutamyl-meso-2,6-diaminopimelate + D-Alanyl-D-alanine <=> ADP + Orthophosphate + UDP-N-acetylmuramoyl-L-alanyl-D-glutamyl-6-carboxy-L-lysyl-D-alanyl-D-alanine (R04617, EC 6.3.2.10). Catalysed by UDP-N-acetylmuramoyl-tripeptide--D-alanyl-D-alanine ligase: Cyan10605_1792.
* L-Homoserine <=> L-Aspartate 4-semialdehyde. L-Homoserine + NAD+ <=> L-Aspartate 4-semialdehyde + NADH + H+ (R01773, EC 1.1.1.3). Catalysed by homoserine dehydrogenase: Cyan10605_1393.
* L-Homoserine <=> L-Aspartate 4-semialdehyde. L-Homoserine + NADP+ <=> L-Aspartate 4-semialdehyde + NADPH + H+ (R01775, EC 1.1.1.3). Catalysed by homoserine dehydrogenase: Cyan10605_1393.

Compounds on the reference map, across all species:
Acetyl-CoA; 2-Oxoglutarate; L-Lysine; L-Aspartate; L-Homoserine; 2-Oxoadipate; L-Aspartate 4-semialdehyde; N6-(L-1,3-Dicarboxypropyl)-L-lysine; LL-2,6-Diaminoheptanedioate; meso-2,6-Diaminoheptanedioate; L-2-Aminoadipate; (R)-2-Hydroxybutane-1,2,4-tricarboxylate; 4-Phospho-L-aspartate; L-2-Amino-6-oxoheptanedioate; 2,3,4,5-Tetrahydrodipicolinate; (Z)-But-1-ene-1,2,4-tricarboxylate; L-2-Aminoadipate 6-semialdehyde; N6-Acetyl-LL-2,6-diaminoheptanedioate; N-Succinyl-LL-2,6-diaminoheptanedioate; N-Succinyl-2-L-amino-6-oxoheptanedioate; UDP-N-acetylmuramoyl-L-alanyl-gamma-D-glutamyl-meso-2,6-diaminopimelate; UDP-N-acetylmuramoyl-L-alanyl-D-glutamyl-6-carboxy-L-lysyl-D-alanyl-D-alanine; alpha-Aminoadipoyl-S-acyl enzyme; N-Acetyl-L-2-amino-6-oxopimelate; L-2-Aminoadipate adenylate; Homoisocitrate; L-Pyrrolysine; LysW-gamma-L-alpha-aminoadipate; LysW-gamma-L-alpha-aminoadipyl 6-phosphate; LysW-gamma-L-alpha-aminoadipate 6-semialdehyde; LysW-gamma-L-lysine; (2S,4S)-4-Hydroxy-2,3,4,5-tetrahydrodipicolinate; (2R,3R)-3-Methylornithine; (2R,3R)-3-Methylornithinyl-N6-lysine; (2R,3R)-3-Methylglutamyl-5-semialdehyde-N6-lysine

Modules complete in this genome:
* Lysine biosynthesis, DAP aminotransferase pathway, aspartate => lysine (M00527)

Related pathways:
* Glycolysis / Gluconeogenesis; Citrate cycle (TCA cycle); Alanine, aspartate and glutamate metabolism; Glycine, serine and threonine metabolism; Lysine degradation; Peptidoglycan biosynthesis; Pyruvate metabolism
